CDP-diacylglycerol biosynthesis in Phormidium nigroviride PCC 7112

Class: Phospholipid metabolism. Proteins placed by automatic annotation (unreviewed entries).

Sub-pathway: CDP-diacylglycerol from sn-glycerol 3-phosphate
Step 3 of 3: phosphatidate cytidylyltransferase (EC 2.7.7.41). Genes: Osc7112_0615 (K9VAT9)
  a 1,2-diacyl-sn-glycero-3-phosphate + CTP + H(+) = a CDP-1,2-diacyl-sn-glycerol + diphosphate [RHEA:16229]
